Organism: Eucalyptus grandis
Source: MapMan bin assignment (MapMan 3, Phytozome 201)

Genes assigned to this bin (2):
- LOC104454002 (nucleolin 2)
- LOC104426254 (U3 small nucleolar ribonucleoprotein protein MPP10)

MapMan bin: protein > synthesis > ribosome biogenesis > Pre-rRNA processing and modifications > snoRNPs
Identifier: 29.2.2.3.1
Parent bin: protein > synthesis > ribosome biogenesis > Pre-rRNA processing and modifications
